A KEGG organism pathway
Organism: Apostichopus japonicus (Japanese sea cucumber) (Eukaryotes > Animals > other Deuterostomes > Echinoderms)
The steps and any description are KEGG's general ones. This genome's genes are matched to them by orthology.
Only part of this genome's gene assignments is listed here.

Reaction sequence 1 (genes listed for only part of it)
Step 1: D-Glucose 1-phosphate => UDP-glucose. UTP + D-Glucose 1-phosphate <=> Diphosphate + UDP-glucose (R00289, EC 2.7.7.9). Catalysed by UTP--glucose-1-phosphate uridylyltransferase: 139971905.
Step 2: UDP-glucose => Amylose. UDP-glucose + Amylose <=> UDP + Amylose (R00292, EC 2.4.1.11). Catalysed by glycogen synthase: 139969712; glycogenin: 139975165, 139980577.
Step 3: From the substrate of step 1: D-Glucose 1-phosphate => ADP-glucose. Reaction R00948.
Step 4: ADP-glucose => Amylose. Reaction R02421.
Step 5: Amylose <=> Starch (R02110, EC 2.4.1.18). Catalysed by 1,4-alpha-glucan branching enzyme: 139982791.

Reaction sequence 2
Step 1: Starch => D-Glucose 1-phosphate. Starch + Orthophosphate <=> Amylose + D-Glucose 1-phosphate (R02111, EC 2.4.1.1). Catalysed by glycogen phosphorylase: 139971492; glycogen debranching enzyme: 139977022.
Step 2: D-Glucose 1-phosphate <=> D-Glucose 6-phosphate (R08639, EC 5.4.2.2). Catalysed by phosphoglucomutase: 139973983.

Further reactions
- D-Glucose => D-Glucose 6-phosphate. ATP + D-Glucose <=> ADP + D-Glucose 6-phosphate (R00299, EC 2.7.1.1). Catalysed by hexokinase: 139967762.
- D-Glucose 6-phosphate => D-Glucose. D-Glucose 6-phosphate + H2O <=> D-Glucose + Orthophosphate (R00303, EC 3.1.3.9). Catalysed by glucose-6-phosphatase: 139966601.
- alpha,alpha-Trehalose => D-Glucose. alpha,alpha-Trehalose + H2O <=> 2 D-Glucose (R00010, EC 3.2.1.28). Catalysed by alpha,alpha-trehalase: 139978077.
- D-Glucose 6-phosphate <=> D-Fructose 6-phosphate (R00771, EC 5.3.1.9). Catalysed by glucose-6-phosphate isomerase: 139960396.
- Cellobiose => D-Glucose. Cellobiose + H2O <=> 2 D-Glucose (R00306, EC 3.2.1.21). Catalysed by beta-glucosidase: 139978617; beta-glucosidase: 139962992.
- Cellodextrin => Cellobiose + D-Glucose. Cellodextrin + (n-2) H2O <=> (n-2) D-Glucose + Cellobiose (R02887, EC 3.2.1.21). Catalysed by beta-glucosidase: 139978617; beta-glucosidase: 139962992.
- Starch => D-Glucose. Starch + H2O <=> D-Glucose + Starch (R01790, EC 3.2.1.3). Catalysed by maltase-glucoamylase: 139975150.
- Starch <=> Dextrin + Maltose (R02112, EC 3.2.1.1). Catalysed by alpha-amylase: 139965330, 139980034, 139982749, 139983050.
- Maltose => D-Glucose. Maltose + H2O <=> 2 D-Glucose (R00028, EC 3.2.1.20). Catalysed by alpha-glucosidase: 139970509, 139978388, 139979030, 139979435, 139980246; maltase-glucoamylase: 139975150; lysosomal alpha-glucosidase: 139959886, 139960485.
- Dextrin => D-Glucose. Dextrin + H2O <=> D-Glucose + Dextrin (R01791, EC 3.2.1.10, 3.2.1.3). Catalysed by sucrase-isomaltase: 139975007; maltase-glucoamylase: 139975150.
- Maltodextrin => Maltose. Maltodextrin + H2O <=> Maltose (R11262, EC 3.2.1.1). Catalysed by alpha-amylase: 139965330, 139980034, 139982749, 139983050.
- UDP-glucose => D-Glucose 1-phosphate. UDP-glucose + H2O <=> UMP + D-Glucose 1-phosphate (R00287, EC 3.6.1.9). Catalysed by ectonucleotide pyrophosphatase/phosphodiesterase family member 1/3: 139974207, 139974411.
- Sucrose => D-Glucose + D-Fructose. Sucrose + H2O <=> D-Fructose + D-Glucose (R00801, EC 3.2.1.10, 3.2.1.20, 3.2.1.48). Catalysed by alpha-glucosidase: 139970509, 139978388, 139979030, 139979435, 139980246; sucrase-isomaltase: 139975007; maltase-glucoamylase: 139975150; lysosomal alpha-glucosidase: 139959886, 139960485.
- D-Fructose => D-Fructose 6-phosphate. ATP + D-Fructose <=> ADP + D-Fructose 6-phosphate (R00760, EC 2.7.1.1). Catalysed by hexokinase: 139967762.
- Isomaltose => D-Glucose. Isomaltose + H2O <=> alpha-D-Glucose + D-Glucose (R01718, EC 3.2.1.10). Catalysed by sucrase-isomaltase: 139975007.
- beta-D-Glucoside => D-Glucose. beta-D-Glucoside + H2O <=> D-Glucose + ROH (R03527, EC 3.2.1.21). Catalysed by beta-glucosidase: 139978617; beta-glucosidase: 139962992.

Other genes on the map
- 139979894: phosphopentomutase-like [K15779; EC 5.4.2.2, 5.4.2.7]

Name of this pathway: Starch and sucrose metabolism - Apostichopus japonicus (Japanese sea cucumber)
KEGG pathway ajj00500
Class: Metabolism > Carbohydrate metabolism

Modules complete in this genome
- Glycogen degradation, glycogen => glucose-6P (M00855)
- Glycogen biosynthesis, glucose-1P => glycogen/starch (M00854)
